KBase model GCF_000215995.1: Terpenoid backbone biosynthesis
Organism: Pyrococcus yayanosii CH1
10 reactions and 3 genes.
The model file names no subsystems; reactions are grouped by the subsystem or pathway that their identifiers have in BiGG, VMH, KEGG or MetaCyc, so a group may be only a fragment of its pathway.

1. (R)-Mevalonate:NADP+ oxidoreductase (CoA acylating), EC 1.1.1.34
   2 NADPH + 2 H+ + HMG-CoA => 2 NADP + CoA + Mevalonic acid  (cytosol)
   KEGG R02082

2. ATP:(R)-mevalonate 5-phosphotransferase, EC 2.7.1.36
   ATP + Mevalonic acid <=> ADP + H+ + 5-phosphomevalonate  (cytosol)
   Genes: PYCH_RS01235
   KEGG R02245

3. ATP:(R)-5-phosphomevalonate phosphotransferase, EC 2.7.4.2
   ATP + H+ + 5-phosphomevalonate => ADP + 5-diphosphomevalonate  (cytosol)
   KEGG R03245

4. ATP:(R)-5-diphosphomevalonate carboxy-lyase (adding ATP; isopentenyl-diphosphate-forming), EC 4.1.1.33
   ATP + 5-diphosphomevalonate => ADP + Phosphate + CO2 + Isopentenyldiphosphate  (cytosol)
   KEGG R01121

5. trans,trans-Farnesyl-diphosphate:isopentenyl-diphosphate farnesyltranstransferase, EC 2.5.1.29
   Isopentenyldiphosphate + Farnesyldiphosphate => PPi + H+ + Geranylgeranyl diphosphate  (cytosol)
   Genes: PYCH_RS01255
   KEGG R02061

6. Isopentenyl-diphosphate delta3-delta2-isomerase, EC 5.3.3.2
   Isopentenyldiphosphate <=> DMAPP  (cytosol)
   Genes: fni [PYCH_RS01245]
   KEGG R01123

7. Dimethylallyl-diphosphate:isopentenyl-diphosphate, EC 2.5.1.1
   Isopentenyldiphosphate + DMAPP => PPi + H+ + Geranyldiphosphate  (cytosol)
   Genes: PYCH_RS01255
   KEGG R01658

8. Geranyl-diphosphate:isopentenyl-diphosphate geranyltrans-transferase, EC 2.5.1.10
   Isopentenyldiphosphate + Geranyldiphosphate => PPi + H+ + Farnesyldiphosphate  (cytosol)
   Genes: PYCH_RS01255
   KEGG R02003

9. (2E,6E)-farnesyl-diphosphate:isopentenyl-diphosphate farnesyltranstransferase (adding 3 isopentenyl units), EC 2.5.1.83
   3 Isopentenyldiphosphate + Farnesyldiphosphate => 3 PPi + 3 H+ + all-trans-Hexaprenyl diphosphate  (cytosol)
   KEGG R09245

10. Undecaprenyl diphosphate synthase, EC 2.5.1.31
   8 Isopentenyldiphosphate + Farnesyldiphosphate => 8 PPi + 8 H+ + Bactoprenyl diphosphate  (cytosol)

Genes: PYCH_RS01255, fni, PYCH_RS01235